ER Quality Control Compartment (ERQC)

Organism: Gallus gallus
Source: Reactome R-GGA-901032; GO: endoplasmic reticulum mannose trimming (GO:1904380)

Inferred computationally, by protein orthology, from the curated human pathway; names of forms and residue numbers follow that pathway's proteins.

PMID: 19616933, 11408579, 20347046, 18003979

Part of: Calnexin/calreticulin cycle

Steps:

Step 1: Ub-unfolded protein:(GlcNAc)2 (Man)9-5 translocates from ERQC to cytosol
Ub-unfolded protein:(GlcNAc)2 (Man)9-5 [endoplasmic reticulum quality control compartment] → Ub-unfolded protein:(GlcNAc)2 (Man)9-5 [cytosol]
Where:
  Ub-unfolded protein:(GlcNAc)2 (Man)9-5 = complex of ubiquitin, Ghost homologue of unfolded protein:(GlcNAc)2 (Man)9-5
  ubiquitin = any of UBA52(1-76), ubiquitin (RPS27A), RPS27A(1-76)
PMID: 19084021, 18264092, 23232094, 18417469
Leads on, in another pathway, to: Deglycosylation complex hydrolyses N-glycans from unfolded glycoproteins (in N-glycan trimming in the ER and Calnexin/Calreticulin cycle); ENGASE hydrolyses unfolded protein:(GlcNAc)2 (Man(9-5) (in N-glycan trimming in the ER and Calnexin/Calreticulin cycle)

Genes (2): RPS27A, UBA52